Pathway: Inositol phosphate metabolism - Cellulomonas fengjieae
KEGG pathway cfen00562
Organism: Cellulomonas fengjieae (Prokaryotes > Bacteria > Actinomycetota > Cellulomonas)
Derived from the reference map by orthology, which does not show that the pathway is active here.
Class: Metabolism > Carbohydrate metabolism

Reactions
  1D-myo-Inositol 3-phosphate => myo-Inositol. 1D-myo-Inositol 3-phosphate + H2O <=> myo-Inositol + Orthophosphate (R01187, EC 3.1.3.25). Catalysed by myo-inositol-1(or 4)-monophosphatase: KG102_10155.
  Inositol 1-phosphate => myo-Inositol. Inositol 1-phosphate + H2O <=> myo-Inositol + Orthophosphate (R01185, EC 3.1.3.25). Catalysed by myo-inositol-1(or 4)-monophosphatase: KG102_10155.
  3-Oxopropanoate => Acetyl-CoA. 3-Oxopropanoate + CoA + NAD+ <=> Acetyl-CoA + CO2 + NADH + H+ (R00705, EC 1.2.1.18, 1.2.1.27). Catalysed by malonate-semialdehyde dehydrogenase (acetylating) / methylmalonate-semialdehyde dehydrogenase: KG102_00290.
  3-Oxopropanoate => Acetyl-CoA. 3-Oxopropanoate + CoA + NADP+ <=> Acetyl-CoA + CO2 + NADPH + H+ (R00706, EC 1.2.1.18). Catalysed by malonate-semialdehyde dehydrogenase (acetylating) / methylmalonate-semialdehyde dehydrogenase: KG102_00290.
  Glycerone phosphate => D-Glyceraldehyde 3-phosphate. D-Glyceraldehyde 3-phosphate <=> Glycerone phosphate (R01015, EC 5.3.1.1). Catalysed by triosephosphate isomerase (TIM): tpiA (KG102_08505).
  myo-Inositol 4-phosphate => myo-Inositol. myo-Inositol 4-phosphate + H2O <=> myo-Inositol + Orthophosphate (R01186, EC 3.1.3.25). Catalysed by myo-inositol-1(or 4)-monophosphatase: KG102_10155.
  D-Glucose 6-phosphate <=> 1D-myo-Inositol 3-phosphate (R07324, EC 5.5.1.4). Catalysed by myo-inositol-1-phosphate synthase: KG102_18560.
